Pathway: Biosynthesis of various plant secondary metabolites - Caulobacter mirabilis
KEGG pathway cmb00999
Organism: Caulobacter mirabilis (Prokaryotes > Bacteria > Alphaproteobacteria > Caulobacter)
Projected from a reference pathway through KEGG orthologs, so not all of it need apply to this organism.
Class: Metabolism > Biosynthesis of other secondary metabolites

Reactions
* L-Methionine => S-Adenosyl-L-methionine. Orthophosphate + Diphosphate + S-Adenosyl-L-methionine <=> ATP + L-Methionine + H2O (R00177, EC 2.5.1.6). Catalysed by S-adenosylmethionine synthetase: CSW64_00795.
* 3-Dehydroshikimate => 3,5-Dehydroshikimate. 3-Dehydroshikimate + NADP+ <=> 3,5-Dehydroshikimate + NADPH + H+ (R12885, EC 1.1.1.25). Catalysed by shikimate dehydrogenase: aroE (CSW64_20715).
